beta-Alanine metabolism - Archaeoglobus veneficus
KEGG pathway ave00410
Organism: Archaeoglobus veneficus (Prokaryotes > Archaea > Methanobacteriota > Archaeoglobus)
Derived from the reference map by orthology, which does not show that the pathway is active here.
Class: Metabolism > Metabolism of other amino acids

## Reactions
  beta-Alanine => D-4'-Phosphopantothenate. ATP + (R)-4-Phosphopantoate + beta-Alanine <=> AMP + Diphosphate + D-4'-Phosphopantothenate (R09379, EC 6.3.2.36). Catalysed by 4-phosphopantoate---beta-alanine ligase: Arcve_1265.
  L-Aspartate => beta-Alanine. L-Aspartate <=> beta-Alanine + CO2 (R00489, EC 4.1.1.11). Catalysed by tyrosine decarboxylase / aspartate 1-decarboxylase: Arcve_0276.
